L-histidine biosynthesis in Musa acuminata subsp. malaccensis

Class: Amino-acid biosynthesis. Proteins placed by automatic annotation (unreviewed entries).

Sub-pathway: L-histidine from 5-phospho-alpha-D-ribose 1-diphosphate
Step 1 of 9: ATP phosphoribosyltransferase (EC 2.4.2.17). Genes: Ma11_g06430 (A0A804L4X1)
  1-(5-phospho-beta-D-ribosyl)-ATP + diphosphate = 5-phospho-alpha-D-ribose 1-diphosphate + ATP [RHEA:18473]
Step 3 of 9: phosphoribosyl-AMP cyclohydrolase (EC 3.5.4.19); phosphoribosyl-ATP diphosphatase (EC 3.6.1.31). Genes: Ma06_g17860 (A0A804JHG7)
  1-(5-phospho-beta-D-ribosyl)-5'-AMP + H2O = 1-(5-phospho-beta-D-ribosyl)-5-[(5-phospho-beta-D-ribosylamino)methylideneamino]imidazole-4-carboxamide [RHEA:20049]
  1-(5-phospho-beta-D-ribosyl)-ATP + H2O = 1-(5-phospho-beta-D-ribosyl)-5'-AMP + diphosphate + H(+) [RHEA:22828]
Step 4 of 9: 1-(5-phosphoribosyl)-5-[(5-phosphoribosylamino)methylideneamino]imidazole-4-carboxamide isomerase (EC 5.3.1.16). Genes: Ma10_g24050 (A0A804KZR0)
  1-(5-phospho-beta-D-ribosyl)-5-[(5-phospho-beta-D-ribosylamino)methylideneamino]imidazole-4-carboxamide = 5-[(5-phospho-1-deoxy-D-ribulos-1-ylimino)methylamino]-1-(5-phospho-beta-D-ribosyl)imidazole-4-carboxamide [RHEA:15469]
Step 5 of 9: imidazole glycerol-phosphate synthase (EC 4.3.2.10); glutaminase (EC 3.5.1.2). Genes: Ma09_g03690 (A0A804KFM7)
  5-[(5-phospho-1-deoxy-D-ribulos-1-ylimino)methylamino]-1-(5-phospho-beta-D-ribosyl)imidazole-4-carboxamide + L-glutamine = D-erythro-1-(imidazol-4-yl)glycerol 3-phosphate + 5-amino-1-(5-phospho-beta-D-ribosyl)imidazole-4-carboxamide + L-glutamate + H(+) [RHEA:24793]
  L-glutamine + H2O = L-glutamate + NH4(+) [RHEA:15889]
Step 6 of 9: imidazoleglycerol-phosphate dehydratase (EC 4.2.1.19). Genes: Ma06_g21320 (A0A804JIQ6)
  D-erythro-1-(imidazol-4-yl)glycerol 3-phosphate = 3-(imidazol-4-yl)-2-oxopropyl phosphate + H2O [RHEA:11040]
